# Inositol phosphate metabolism - Lacticaseibacillus rhamnosus GG
KEGG pathway lrg00562
Organism: Lacticaseibacillus rhamnosus GG (Prokaryotes > Bacteria > Bacilli > Lacticaseibacillus)
The steps and any description are KEGG's general ones. This genome's genes are matched to them by orthology.
Class: Metabolism > Carbohydrate metabolism

Reactions:
  1D-myo-Inositol 3-phosphate => myo-Inositol. 1D-myo-Inositol 3-phosphate + H2O <=> myo-Inositol + Orthophosphate (R01187, EC 3.1.3.25). Catalysed by myo-inositol-1(or 4)-monophosphatase: LRHM_1272.
  Inositol 1-phosphate => myo-Inositol. Inositol 1-phosphate + H2O <=> myo-Inositol + Orthophosphate (R01185, EC 3.1.3.25). Catalysed by myo-inositol-1(or 4)-monophosphatase: LRHM_1272.
  myo-Inositol <=> 2,4,6/3,5-Pentahydroxycyclohexanone. myo-Inositol + NAD+ <=> 2,4,6/3,5-Pentahydroxycyclohexanone + NADH + H+ (R01183, EC 1.1.1.18). Catalysed by myo-inositol 2-dehydrogenase / D-chiro-inositol 1-dehydrogenase: LRHM_0262, LRHM_0263.
  2,4,6/3,5-Pentahydroxycyclohexanone <=> 3D-3,5/4-Trihydroxycyclohexane-1,2-dione. 2,4,6/3,5-Pentahydroxycyclohexanone <=> 3D-3,5/4-Trihydroxycyclohexane-1,2-dione + H2O (R02782, EC 4.2.1.44). Catalysed by inosose dehydratase: LRHM_0264.
  3D-3,5/4-Trihydroxycyclohexane-1,2-dione => 5-Deoxy-D-glucuronate. 3D-3,5/4-Trihydroxycyclohexane-1,2-dione + H2O <=> 5-Deoxy-D-glucuronate (R08603, EC 3.7.1.22). Catalysed by 3D-(3,5/4)-trihydroxycyclohexane-1,2-dione acylhydrolase (decyclizing): LRHM_0261.
  5-Deoxy-D-glucuronate <=> 2-Deoxy-5-keto-D-gluconic acid (R08503, EC 5.3.1.30). Catalysed by 5-deoxy-glucuronate isomerase: LRHM_0259.
  2-Deoxy-5-keto-D-gluconic acid => 2-Deoxy-5-keto-D-gluconic acid 6-phosphate. 2-Deoxy-5-keto-D-gluconic acid + ATP <=> 2-Deoxy-5-keto-D-gluconic acid 6-phosphate + ADP (R05661, EC 2.7.1.92). Catalysed by 5-dehydro-2-deoxygluconokinase: LRHM_0260.
  2-Deoxy-5-keto-D-gluconic acid 6-phosphate => Glycerone phosphate + 3-Oxopropanoate. 2-Deoxy-5-keto-D-gluconic acid 6-phosphate <=> 3-Oxopropanoate + Glycerone phosphate (R05378, EC 4.1.2.29). Catalysed by 6-phospho-5-dehydro-2-deoxy-D-gluconate aldolase: LRHM_0265.
  3-Oxopropanoate => Acetyl-CoA. 3-Oxopropanoate + CoA + NAD+ <=> Acetyl-CoA + CO2 + NADH + H+ (R00705, EC 1.2.1.18, 1.2.1.27). Catalysed by malonate-semialdehyde dehydrogenase (acetylating) / methylmalonate-semialdehyde dehydrogenase: LRHM_0258.
  3-Oxopropanoate => Acetyl-CoA. 3-Oxopropanoate + CoA + NADP+ <=> Acetyl-CoA + CO2 + NADPH + H+ (R00706, EC 1.2.1.18). Catalysed by malonate-semialdehyde dehydrogenase (acetylating) / methylmalonate-semialdehyde dehydrogenase: LRHM_0258.
  Glycerone phosphate => D-Glyceraldehyde 3-phosphate. D-Glyceraldehyde 3-phosphate <=> Glycerone phosphate (R01015, EC 5.3.1.1). Catalysed by triosephosphate isomerase (TIM): LRHM_0892.
  myo-Inositol 4-phosphate => myo-Inositol. myo-Inositol 4-phosphate + H2O <=> myo-Inositol + Orthophosphate (R01186, EC 3.1.3.25). Catalysed by myo-inositol-1(or 4)-monophosphatase: LRHM_1272.
  1D-chiro-Inositol <=> 1-Keto-D-chiro-inositol. 1D-chiro-Inositol + NAD+ <=> 1-Keto-D-chiro-inositol + NADH + H+ (R09951, EC 1.1.1.369). Catalysed by myo-inositol 2-dehydrogenase / D-chiro-inositol 1-dehydrogenase: LRHM_0262, LRHM_0263.
  1-Keto-D-chiro-inositol <=> 2,4,6/3,5-Pentahydroxycyclohexanone (R09952, EC 5.3.99.11). Catalysed by 2-keto-myo-inositol isomerase: LRHM_0267.
